A KEGG organism pathway
Organism: Pelagerythrobacter marensis (Prokaryotes > Bacteria > Alphaproteobacteria > Pelagerythrobacter)
Projected from a reference pathway through KEGG orthologs, so not all of it need apply to this organism.

## Reaction sequence 1
Step 1: Propanoyl-CoA => (S)-Methylmalonyl-CoA. ATP + Propanoyl-CoA + HCO3- <=> ADP + Orthophosphate + (S)-Methylmalonyl-CoA (R01859, EC 6.4.1.3). Catalysed by propionyl-CoA carboxylase alpha subunit: AM2010_1001; propionyl-CoA carboxylase beta subunit: AM2010_1009.
Step 2: (S)-Methylmalonyl-CoA <=> (R)-Methylmalonyl-CoA. (R)-Methylmalonyl-CoA <=> (S)-Methylmalonyl-CoA (R02765, EC 5.1.99.1). Catalysed by methylmalonyl-CoA/ethylmalonyl-CoA epimerase: AM2010_1008.
Step 3: (R)-Methylmalonyl-CoA <=> Succinyl-CoA (R00833, EC 5.4.99.2). Catalysed by methylmalonyl-CoA mutase: AM2010_1006.

## Reaction sequence 2 (genes listed for only part of it)
Step 1: L-Leucine <=> 4-Methyl-2-oxopentanoate. L-Leucine + 2-Oxoglutarate <=> 4-Methyl-2-oxopentanoate + L-Glutamate (R01090, EC 2.6.1.42). Catalysed by branched-chain amino acid aminotransferase: AM2010_479.
Step 2: 4-Methyl-2-oxopentanoate + Enzyme N6-(lipoyl)lysine => [Dihydrolipoyllysine-residue (2-methylpropanoyl)transferase] S-(3-methylbutanoyl)dihydrolipoyllysine. 4-Methyl-2-oxopentanoate + Thiamin diphosphate <=> 3-Methyl-1-hydroxybutyl-ThPP + CO2 (R07601, EC 1.2.4.4). Catalysed by 2-oxoisovalerate dehydrogenase E1 component subunit alpha: AM2010_1061; 2-oxoisovalerate dehydrogenase E1 component subunit beta: AM2010_1060; 2-oxoisovalerate dehydrogenase E1 component: AM2010_1924. Then: 3-Methyl-1-hydroxybutyl-ThPP + Enzyme N6-(lipoyl)lysine <=> [Dihydrolipoyllysine-residue (2-methylpropanoyl)transferase] S-(3-methylbutanoyl)dihydrolipoyllysine + Thiamin diphosphate (R07602, EC 1.2.4.4). Catalysed by 2-oxoisovalerate dehydrogenase E1 component subunit alpha: AM2010_1061; 2-oxoisovalerate dehydrogenase E1 component subunit beta: AM2010_1060; 2-oxoisovalerate dehydrogenase E1 component: AM2010_1924.
Step 3: [Dihydrolipoyllysine-residue (2-methylpropanoyl)transferase] S-(3-methylbutanoyl)dihydrolipoyllysine => 3-Methylbutanoyl-CoA + Enzyme N6-(dihydrolipoyl)lysine. 3-Methylbutanoyl-CoA + Enzyme N6-(dihydrolipoyl)lysine <=> CoA + [Dihydrolipoyllysine-residue (2-methylpropanoyl)transferase] S-(3-methylbutanoyl)dihydrolipoyllysine (R04097, EC 2.3.1.168). Catalysed by 2-oxoisovalerate dehydrogenase E2 component (dihydrolipoyl transacylase): AM2010_1059.
Step 4: Enzyme N6-(dihydrolipoyl)lysine => Enzyme N6-(lipoyl)lysine. Enzyme N6-(dihydrolipoyl)lysine + NAD+ <=> Enzyme N6-(lipoyl)lysine + NADH + H+ (R07618, EC 1.8.1.4). Catalysed by dihydrolipoyl dehydrogenase: AM2010_925, AM2010_535.
Step 5: From the product of step 3: 3-Methylbutanoyl-CoA => 3-Methylcrotonyl-CoA. 3-Methylbutanoyl-CoA + FAD <=> 3-Methylcrotonyl-CoA + FADH2 (R04095, EC 1.3.8.4, 1.3.8.7). Catalysed by acyl-CoA dehydrogenase: AM2010_2426, AM2010_1657, AM2010_1620, AM2010_193, AM2010_195; isovaleryl-CoA dehydrogenase: AM2010_2491.
Step 6: 3-Methylcrotonyl-CoA => 3-Methylglutaconyl-CoA. ATP + 3-Methylcrotonyl-CoA + HCO3- <=> ADP + Orthophosphate + 3-Methylglutaconyl-CoA (R04138, EC 6.4.1.4). Catalysed by 3-methylcrotonyl-CoA carboxylase alpha subunit: AM2010_154; 3-methylcrotonyl-CoA carboxylase beta subunit: AM2010_2493.
Step 7: 3-Methylglutaconyl-CoA <=> (S)-3-Hydroxy-3-methylglutaryl-CoA. Reaction R02085. No gene is listed for this step.
Step 8: (S)-3-Hydroxy-3-methylglutaryl-CoA => Acetoacetate. (S)-3-Hydroxy-3-methylglutaryl-CoA <=> Acetyl-CoA + Acetoacetate (R01360, EC 4.1.3.4). Catalysed by hydroxymethylglutaryl-CoA lyase: AM2010_1655.

## Further reactions
  L-Leucine <=> 4-Methyl-2-oxopentanoate. L-Leucine + H2O + NAD+ <=> 4-Methyl-2-oxopentanoate + Ammonia + NADH + H+ (R01088, EC 1.4.1.9). Catalysed by leucine dehydrogenase: AM2010_116, AM2010_742.
  3-Methyl-2-oxobutanoic acid + Thiamin diphosphate => 2-Methyl-1-hydroxypropyl-ThPP. 3-Methyl-2-oxobutanoic acid + Thiamin diphosphate <=> 2-Methyl-1-hydroxypropyl-ThPP + CO2 (R07599, EC 1.2.4.4). Catalysed by 2-oxoisovalerate dehydrogenase E1 component subunit alpha: AM2010_1061; 2-oxoisovalerate dehydrogenase E1 component subunit beta: AM2010_1060; 2-oxoisovalerate dehydrogenase E1 component: AM2010_1924.
  2-Methyl-1-hydroxypropyl-ThPP + Enzyme N6-(lipoyl)lysine <=> [Dihydrolipoyllysine-residue (2-methylpropanoyl)transferase] S-(2-methylpropanoyl)dihydrolipoyllysine + Thiamin diphosphate (R07600, EC 1.2.4.4). Catalysed by 2-oxoisovalerate dehydrogenase E1 component subunit alpha: AM2010_1061; 2-oxoisovalerate dehydrogenase E1 component subunit beta: AM2010_1060; 2-oxoisovalerate dehydrogenase E1 component: AM2010_1924.
  (S)-3-Methyl-2-oxopentanoic acid + Thiamin diphosphate => 2-Methyl-1-hydroxybutyl-ThPP. (S)-3-Methyl-2-oxopentanoic acid + Thiamin diphosphate <=> 2-Methyl-1-hydroxybutyl-ThPP + CO2 (R07603, EC 1.2.4.4). Catalysed by 2-oxoisovalerate dehydrogenase E1 component subunit alpha: AM2010_1061; 2-oxoisovalerate dehydrogenase E1 component subunit beta: AM2010_1060; 2-oxoisovalerate dehydrogenase E1 component: AM2010_1924.
  Enzyme N6-(lipoyl)lysine + 2-Methyl-1-hydroxybutyl-ThPP => [Dihydrolipoyllysine-residue (2-methylpropanoyl)transferase] S-(2-methylbutanoyl)dihydrolipoyllysine + Thiamin diphosphate. 2-Methyl-1-hydroxybutyl-ThPP + Enzyme N6-(lipoyl)lysine <=> [Dihydrolipoyllysine-residue (2-methylpropanoyl)transferase] S-(2-methylbutanoyl)dihydrolipoyllysine + Thiamin diphosphate (R07604, EC 1.2.4.4). Catalysed by 2-oxoisovalerate dehydrogenase E1 component subunit alpha: AM2010_1061; 2-oxoisovalerate dehydrogenase E1 component subunit beta: AM2010_1060; 2-oxoisovalerate dehydrogenase E1 component: AM2010_1924.
  [Dihydrolipoyllysine-residue (2-methylpropanoyl)transferase] S-(2-methylbutanoyl)dihydrolipoyllysine => (S)-2-Methylbutanoyl-CoA + Enzyme N6-(dihydrolipoyl)lysine. (S)-2-Methylbutanoyl-CoA + Enzyme N6-(dihydrolipoyl)lysine <=> CoA + [Dihydrolipoyllysine-residue (2-methylpropanoyl)transferase] S-(2-methylbutanoyl)dihydrolipoyllysine (R03174, EC 2.3.1.168). Catalysed by 2-oxoisovalerate dehydrogenase E2 component (dihydrolipoyl transacylase): AM2010_1059.
  (S)-2-Methylbutanoyl-CoA => 2-Methylbut-2-enoyl-CoA. (S)-2-Methylbutanoyl-CoA + Acceptor <=> 2-Methylbut-2-enoyl-CoA + Reduced acceptor (R03172, EC 1.3.8.7). Catalysed by acyl-CoA dehydrogenase: AM2010_2426, AM2010_1657, AM2010_1620, AM2010_193, AM2010_195.
  2-Methylbut-2-enoyl-CoA => (2S,3S)-3-Hydroxy-2-methylbutanoyl-CoA. (2S,3S)-3-Hydroxy-2-methylbutanoyl-CoA <=> 2-Methylbut-2-enoyl-CoA + H2O (R04204, EC 4.2.1.17). Catalysed by enoyl-CoA hydratase: AM2010_2559.
  Acetyl-CoA <=> Acetoacetyl-CoA. 2 Acetyl-CoA <=> CoA + Acetoacetyl-CoA (R00238, EC 2.3.1.9). Catalysed by acetyl-CoA C-acetyltransferase: AM2010_1618, AM2010_2544, AM2010_2638, AM2010_2446, AM2010_2586, AM2010_2587, AM2010_376, AM2010_1311.
  [Dihydrolipoyllysine-residue (2-methylpropanoyl)transferase] S-(2-methylpropanoyl)dihydrolipoyllysine => 2-Methylpropanoyl-CoA + Enzyme N6-(dihydrolipoyl)lysine. 2-Methylpropanoyl-CoA + Enzyme N6-(dihydrolipoyl)lysine <=> CoA + [Dihydrolipoyllysine-residue (2-methylpropanoyl)transferase] S-(2-methylpropanoyl)dihydrolipoyllysine (R02662, EC 2.3.1.168). Catalysed by 2-oxoisovalerate dehydrogenase E2 component (dihydrolipoyl transacylase): AM2010_1059.
  2-Methylpropanoyl-CoA => 2-Methylprop-2-enoyl-CoA. 2-Methylpropanoyl-CoA + Acceptor <=> 2-Methylprop-2-enoyl-CoA + Reduced acceptor (R02661, EC 1.3.8.7). Catalysed by acyl-CoA dehydrogenase: AM2010_2426, AM2010_1657, AM2010_1620, AM2010_193, AM2010_195.
  2-Methylprop-2-enoyl-CoA => (S)-3-Hydroxyisobutyryl-CoA. 2-Methylprop-2-enoyl-CoA + H2O <=> (S)-3-Hydroxyisobutyryl-CoA (R04224, EC 4.2.1.17). Catalysed by enoyl-CoA hydratase: AM2010_2559.
  (S)-3-Hydroxyisobutyrate <=> (S)-Methylmalonate semialdehyde. (S)-3-Hydroxyisobutyrate + NAD+ <=> (S)-Methylmalonate semialdehyde + NADH + H+ (R05066, EC 1.1.1.31). Catalysed by 3-hydroxyisobutyrate dehydrogenase: AM2010_2558.
  3-Methylcrotonyl-CoA <=> 3-Hydroxyisovaleryl-CoA. 3-Hydroxyisovaleryl-CoA <=> 3-Methylcrotonyl-CoA + H2O (R04137, EC 4.2.1.17). Catalysed by enoyl-CoA hydratase: AM2010_2559.
  Acetoacetate <=> Acetoacetyl-CoA. Succinyl-CoA + Acetoacetate <=> Succinate + Acetoacetyl-CoA (R00410, EC 2.8.3.5). Catalysed by 3-oxoacid CoA-transferase subunit A: AM2010_1999, AM2010_945; 3-oxoacid CoA-transferase subunit B: AM2010_946, AM2010_2001.
  L-Valine <=> 3-Methyl-2-oxobutanoic acid. L-Valine + 2-Oxoglutarate <=> 3-Methyl-2-oxobutanoic acid + L-Glutamate (R01214, EC 2.6.1.42). Catalysed by branched-chain amino acid aminotransferase: AM2010_479.
  L-Valine <=> 3-Methyl-2-oxobutanoic acid. L-Valine + H2O + NAD+ <=> 3-Methyl-2-oxobutanoic acid + Ammonia + NADH + H+ (R01434, EC 1.4.1.9). Catalysed by leucine dehydrogenase: AM2010_116, AM2010_742.
  2-Methyl-3-oxopropanoate => Propanoyl-CoA. 2-Methyl-3-oxopropanoate + CoA + NAD+ <=> Propanoyl-CoA + CO2 + NADH + H+ (R00922, EC 1.2.1.27). Catalysed by malonate-semialdehyde dehydrogenase (acetylating) / methylmalonate-semialdehyde dehydrogenase: AM2010_2564.
  L-Isoleucine <=> (S)-3-Methyl-2-oxopentanoic acid. L-Isoleucine + 2-Oxoglutarate <=> (S)-3-Methyl-2-oxopentanoic acid + L-Glutamate (R02199, EC 2.6.1.42). Catalysed by branched-chain amino acid aminotransferase: AM2010_479.

The pathway described above: Valine, leucine and isoleucine degradation - Pelagerythrobacter marensis
KEGG pathway amx00280
Class: Metabolism > Amino acid metabolism

## Modules complete in this genome
  Propanoyl-CoA metabolism, propanoyl-CoA => succinyl-CoA (M00741)
